A KEGG organism pathway
Organism: Corynebacterium occultum (Prokaryotes > Bacteria > Actinomycetota > Corynebacterium)
Genes are placed on KEGG's reference pathway by orthology. The organism may not use every step.

Reactions
* L-Leucine <=> 4-Methyl-2-oxopentanoate. L-Leucine + 2-Oxoglutarate <=> 4-Methyl-2-oxopentanoate + L-Glutamate (R01090, EC 2.6.1.42). Catalysed by branched-chain amino acid aminotransferase: ilvE1 (COCCU_09590).
* Enzyme N6-(dihydrolipoyl)lysine => Enzyme N6-(lipoyl)lysine. Enzyme N6-(dihydrolipoyl)lysine + NAD+ <=> Enzyme N6-(lipoyl)lysine + NADH + H+ (R07618, EC 1.8.1.4). Catalysed by dihydrolipoyl dehydrogenase: lpd (COCCU_01805).
* 3-Methylbutanoyl-CoA => 3-Methylcrotonyl-CoA. 3-Methylbutanoyl-CoA + FAD <=> 3-Methylcrotonyl-CoA + FADH2 (R04095, EC 1.3.8.7). Catalysed by acyl-CoA dehydrogenase: COCCU_01035.
* Propanoyl-CoA => (S)-Methylmalonyl-CoA. ATP + Propanoyl-CoA + HCO3- <=> ADP + Orthophosphate + (S)-Methylmalonyl-CoA (R01859, EC 6.4.1.3). Catalysed by acetyl-CoA/propionyl-CoA/long-chain acyl-CoA carboxylase, biotin carboxylase, biotin carboxyl carrier protein: accC (COCCU_03035); propionyl-CoA/long-chain acyl-CoA carboxylase carboxyl transferase subunit: accD1 (COCCU_03090), accD2 (COCCU_03095); acyl-CoA carboxylase epsilon subunit: COCCU_03085.
* (S)-2-Methylbutanoyl-CoA => 2-Methylbut-2-enoyl-CoA. (S)-2-Methylbutanoyl-CoA + Acceptor <=> 2-Methylbut-2-enoyl-CoA + Reduced acceptor (R03172, EC 1.3.8.7). Catalysed by acyl-CoA dehydrogenase: COCCU_01035.
* Acetyl-CoA <=> Acetoacetyl-CoA. 2 Acetyl-CoA <=> CoA + Acetoacetyl-CoA (R00238, EC 2.3.1.9). Catalysed by acetyl-CoA C-acetyltransferase: thlA (COCCU_01015), pcaF (COCCU_10690), fadA (COCCU_14415).
* 2-Methylpropanoyl-CoA => 2-Methylprop-2-enoyl-CoA. 2-Methylpropanoyl-CoA + Acceptor <=> 2-Methylprop-2-enoyl-CoA + Reduced acceptor (R02661, EC 1.3.8.7). Catalysed by acyl-CoA dehydrogenase: COCCU_01035.
* Acetoacetate <=> Acetoacetyl-CoA. Succinyl-CoA + Acetoacetate <=> Succinate + Acetoacetyl-CoA (R00410, EC 2.8.3.5). Catalysed by 3-oxoacid CoA-transferase subunit A: scoA (COCCU_10680); 3-oxoacid CoA-transferase subunit B: scoB (COCCU_10675).
* Acetoacetate => Acetoacetyl-CoA. ATP + Acetoacetate + CoA <=> AMP + Diphosphate + Acetoacetyl-CoA (R01357, EC 6.2.1.16). Catalysed by acetoacetyl-CoA synthetase: acsA1 (COCCU_00525).
* L-Valine <=> 3-Methyl-2-oxobutanoic acid. L-Valine + 2-Oxoglutarate <=> 3-Methyl-2-oxobutanoic acid + L-Glutamate (R01214, EC 2.6.1.42). Catalysed by branched-chain amino acid aminotransferase: ilvE1.
* 2-Methyl-3-oxopropanoate => Propanoyl-CoA. 2-Methyl-3-oxopropanoate + CoA + NAD+ <=> Propanoyl-CoA + CO2 + NADH + H+ (R00922, EC 1.2.1.27). Catalysed by malonate-semialdehyde dehydrogenase (acetylating) / methylmalonate-semialdehyde dehydrogenase: iolA (COCCU_03170).
* L-Isoleucine <=> (S)-3-Methyl-2-oxopentanoic acid. L-Isoleucine + 2-Oxoglutarate <=> (S)-3-Methyl-2-oxopentanoic acid + L-Glutamate (R02199, EC 2.6.1.42). Catalysed by branched-chain amino acid aminotransferase: ilvE1.

This pathway is Valine, leucine and isoleucine degradation - Corynebacterium occultum.
KEGG pathway cok00280
Class: Metabolism > Amino acid metabolism
